EMBL GEMs Rhodobacter aestuarii DSM 19945: Redox Metabolism
Organism: Rhodobacter aestuarii DSM 19945
3 reactions and 2 genes.
The model file names no subsystems; reactions are grouped by the subsystem or pathway that their identifiers have in BiGG, VMH, KEGG or MetaCyc, so a group may be only a fragment of its pathway.

1. Aldehyde dehydrogenase  formaldehyde  NAD, EC 1.2.1.46
   Formaldehyde + H2O + NAD+ -> Formate + 2 H+ + NADH  (cytosol)
   Genes: WP_076483294.1 or WP_083951910.1

2. MYCTR
   NADP+ + 2 Mycothiol (reduced) <-> H+ + NADPH + Mycothiol (oxidized - dimer)  (cytosol)

3. MYCTR2
   Oxidized glutathione + 2 Mycothiol (reduced) <-> 2 Reduced glutathione + Mycothiol (oxidized - dimer)  (cytosol)

Genes: WP_076483294.1, WP_083951910.1